MapMan bin: Coenzyme metabolism > tetrapyrrol biosynthesis > protoporphyrin IX formation > uroporphyrinogen III decarboxylase
Species: Cyanidioschyzon merolae
Database: MapMan bin assignment (Mercator4 X4, Ensembl Plants 39)
Identifier: 7.12.4.1
Parent bin: Coenzyme metabolism > tetrapyrrol biosynthesis > protoporphyrin IX formation

Genes assigned to this bin (2):
- CYME_CME194C (uroporphyrinogen decarboxylase)
- CYME_CMP083C (uroporphyrinogen decarboxylase)
